Organism: Digitaria exilis
Source: MapMan bin assignment (PLAZA 5.0)

Genes assigned to this bin (2):
- Dexi5A01G0033640
- Dexi5B01G0033810

MapMan bin: Photosynthesis > photophosphorylation > photosystem II > photosynthetic acclimation > non-photochemical quenching (NPQ) > qE/qZ-type quenching > pH-sensor protein (PsbS)
Identifier: 1.1.1.5.3.1.1
Parent bin: Photosynthesis > photophosphorylation > photosystem II > photosynthetic acclimation > non-photochemical quenching (NPQ) > qE/qZ-type quenching
